S-adenosyl-L-methionine biosynthesis in Leptospira broomii serovar Hurstbridge str. 5399

Class: Amino-acid biosynthesis. Proteins placed by automatic annotation (unreviewed entries).

Sub-pathway: S-adenosyl-L-methionine from L-methionine
Step 1 of 1: methionine adenosyltransferase (EC 2.5.1.6). Genes: metK (LEP1GSC050_0960, T0FH17)
  L-methionine + ATP + H2O = S-adenosyl-L-methionine + phosphate + diphosphate [RHEA:21080]
